UDP-N-acetyl-alpha-D-glucosamine biosynthesis in Pediococcus claussenii ATCC BAA-344

Class: Nucleotide-sugar biosynthesis. Proteins placed by automatic annotation (unreviewed entries).

Sub-pathway: UDP-N-acetyl-alpha-D-glucosamine from N-acetyl-alpha-D-glucosamine 1-phosphate
Step 1 of 1: UDP-N-acetylglucosamine diphosphorylase (EC 2.7.7.23); glucosamine-1-phosphate N-acetyltransferase (EC 2.3.1.157). Genes: glmU (PECL_164, G8PEV8)
  N-acetyl-alpha-D-glucosamine 1-phosphate + UTP + H(+) = UDP-N-acetyl-alpha-D-glucosamine + diphosphate [RHEA:13509]
  alpha-D-glucosamine 1-phosphate + acetyl-CoA = N-acetyl-alpha-D-glucosamine 1-phosphate + CoA + H(+) [RHEA:13725]
